Organism: Pan paniscus
Source: Rat Genome Database Pathway Ontology annotations
Evidence codes: ISO sequence orthology

Genes annotated directly: ISO from SMPDB (13):
ARG1, ASL, ASS1, CPS1, GLS2, GLUD1, GOT2, GPT, OTC, SLC1A4, SLC1A5, SLC25A12, SLC25A15

Pathway: ornithine carbamoyltransferase deficiency pathway
An inherited disorder resulting from alteration in the urea cycle metabolic pathway.
Identifier: PW:0001806
Synonyms: deficiency of citrulline phosphorylase pathway; ornithine carbamoyltransferase deficiency disease pathway
Parent terms: is a inborn error of amino acid metabolism pathway
